EMBL GEMs Novispirillum itersonii subsp itersonii ATCC 12639: Carbohydrates and related molecules
Organism: Novispirillum itersonii subsp itersonii ATCC 12639
7 reactions and 2 genes.
The model file names no subsystems; reactions are grouped by the subsystem or pathway that their identifiers have in BiGG, VMH, KEGG or MetaCyc, so a group may be only a fragment of its pathway.

reaction | equation | compartment | EC | gene rule | PMID
Aldehyde dehydrogenase  propanal  NAD | H2O + Nicotinamide adenine dinucleotide + Propanal → 2 H+ + Nicotinamide adenine dinucleotide - reduced + Propionate (n-C3:0) | cytosol | - | WP_019643859.1 | -
Beta glucosidase  cellobiose | H2O + Cellobiose → 2 D-Glucose | extracellular space | 3.2.1.21, 3.2.1.74 | WP_026345147.1 | -
Beta glucosidase  methyl alpha D glucoside | H2O + Alpha Methyl D glucoside → D-Glucose + Methanol | extracellular space | 3.2.1.21 | WP_026345147.1 | -
Beta glucosidase | H2O + Beta Methylglucoside → D-Glucose + Methanol | extracellular space | 3.2.1.21 | WP_026345147.1 | -
FORAMD | H2O + Formamide → Formate + Ammonium | cytosol | 3.5.1.49 | - | -
Methyl cis aconitase | 2-Methylcitrate ⇌ Methylisocitrate | cytosol | - | - | -
Salicin 6 phosphate glucohydrolase | H2O + Salicin 6-phosphate → D-Glucose 6-phosphate + 2 Hydroxymethyl phenol | cytosol | 3.2.1.86 | WP_026345147.1 | -

Genes: WP_019643859.1, WP_026345147.1